AGORA2 Paeniclostridium sordellii JGS445: Valine, leucine, and isoleucine metabolism
Organism: Paeniclostridium sordellii JGS445
17 reactions and 3 genes.
Reactions are grouped by the subsystem they have in other AGORA2 strains.

- 2 isobutyryl-CoA(4-) + O2 → 2 2-Methylprop-2-enoyl-CoA + 2 H2O in the cytoplasm. acyl-CoA dehydrogenase (Isobutiryl-CoA) (EC 1.3.8.1), encoded by Paeniclostridium_sordellii_JGS445__.RAST.CDS.2924. MetaNetX MNXR428.
- (R)-2,3-Dihydroxy-3-methylbutanoate → 3-methyl-2-oxobutanoate + H2O in the cytoplasm. dihydroxy-acid dehydratase (2,3-dihydroxy-3-methylbutanoate) (EC 4.2.1.9), encoded by Paeniclostridium_sordellii_JGS445__.RAST.CDS.1768. MetaNetX MNXR68691.
- 2-Oxoglutarate + L-valine ⇌ 3-methyl-2-oxobutanoate + L-glutamate in the cytoplasm. Valine Transaminase (EC 2.6.1.42, 2.6.1.6), encoded by Paeniclostridium_sordellii_JGS445__.RAST.CDS.2381. KEGG R01214; MetaNetX MNXR96230.
- 2-Oxoglutarate + L-isoleucine ⇌ 3-methyl-2-oxopentanoate + L-glutamate in the cytoplasm. Isoleucine Transaminase (EC 2.6.1.42), encoded by Paeniclostridium_sordellii_JGS445__.RAST.CDS.2381. Rhea 24804; KEGG R02199; MetaNetX MNXR96228.
- 3-methyl-2-oxopentanoate + CoA + NAD+ → 2-methylbutanoyl-CoA(4-) + CO2 + NADH in the cytoplasm. 2-oxoisovalerate dehydrogenase (acylating; 3-methyl-2-oxopentanoate) (EC 1.2.1.25), no gene assigned. MetaNetX MNXR79602.
- 2-methylbutanoyl-CoA(4-) + FAD ⇌ 2-methylcrotonoyl-CoA(4-) + FADH2 in the cytoplasm. (S)-2-methylbutanoyl-coa[c]:acceptor 2,3-oxidoreductase (EC 1.3.8.1, 1.3.8.7, 1.3.99.12), no gene assigned. MetaNetX MNXR81481.
- 2 2-methylbutanoyl-CoA(4-) + O2 → 2 2-methylcrotonoyl-CoA(4-) + 2 H2O in the cytoplasm. (S)-2-methylbutanoyl-CoA:oxygen 2,3-oxidoreductase (EC 1.3.8.1), encoded by Paeniclostridium_sordellii_JGS445__.RAST.CDS.2924. MetaNetX MNXR79601.
- 2-Oxoglutarate + L-leucine ⇌ 4-methyl-2-oxopentanoate + L-glutamate in the cytoplasm. Leucine Transaminase (EC 2.6.1.42, 2.6.1.6, 2.6.1.67), encoded by Paeniclostridium_sordellii_JGS445__.RAST.CDS.2381. Rhea 18324; KEGG R01090; MetaNetX MNXR96229.
- 4-methyl-2-oxopentanoate + CoA + NAD+ ⇌ CO2 + Isovaleryl-CoA + NADH in the cytoplasm. 2-oxoisovalerate dehydrogenase (acylating; 4-methyl-2-oxopentaoate) (EC 1.2.1.25), no gene assigned. MetaNetX MNXR3955.
- FAD + Isovaleryl-CoA ⇌ 3-methylbut-2-enoyl-CoA(4-) + FADH2 in the cytoplasm. 3-Methylbutanoyl-CoA:(acceptor) 2,3-oxidoreductase (EC 1.3.8.4), no gene assigned. MetaNetX MNXR81484.
- 3-methylbut-2-enoyl-CoA(4-) + ATP + Bicarbonate ⇌ trans-3-methylglutaconyl-CoA(5-) + ADP + H+ + phosphate in the cytoplasm. Methylcrotonyl-CoA carboxylase (EC 6.4.1.4), no gene assigned. MetaNetX MNXR3438.
- Hydroxymethylglutaryl-CoA ⇌ trans-3-methylglutaconyl-CoA(5-) + H2O in the cytoplasm. (S)-3-Hydroxy-3-methylglutaryl-CoA hydro-lyase (EC 4.2.1.18), no gene assigned. MetaNetX MNXR3519.
- (R)-2,3-Dihydroxy-3-methylpentanoate → 3-methyl-2-oxopentanoate + H2O in the cytoplasm. Dihydroxy-acid dehydratase (2,3-dihydroxy-3-methylpentanoate) (EC 4.2.1.9), encoded by Paeniclostridium_sordellii_JGS445__.RAST.CDS.1768. MetaNetX MNXR79704.
- 2 H2O + 3 L-leucine → CO2 + 2 Isocaproate + Isovalerate, 3-Methylbutanoate + 3 Ammonium in the cytoplasm. Leucine oxidation by gut bacteria, no gene assigned.
- 2-methylacetoacetyl-CoA(4-) + CoA → Acetyl-CoA + Propanoyl-CoA in the cytoplasm. 2-Methylacetyl-CoA thiolase (EC 2.3.1.16), no gene assigned. MetaNetX MNXR342.
- Acetoacetate + Succinyl-CoA ⇌ Acetoacetyl-CoA + Succinate in the cytoplasm. 3-oxoacid CoA-transferase (Succinyl-CoA: acetoacetate) (EC 2.8.3.5), no gene assigned. MetaNetX MNXR3946.
- 4 H2O + 5 L-valine → CO2 + H+ + 6 Isobutyrate, 2-Methylpropanoate + 5 Ammonium in the cytoplasm. Valine oxidation by gut bacteria, no gene assigned.

Genes: Paeniclostridium_sordellii_JGS445__.RAST.CDS.2924, Paeniclostridium_sordellii_JGS445__.RAST.CDS.1768, Paeniclostridium_sordellii_JGS445__.RAST.CDS.2381